Na+-translocating Fd:NADH oxidoreductase in Wolinella succinogenes DSM 1740

Genome GCF_000196135.1 (Campylobacterota); 1 of 6 orthologous groups present.

- RnfC, Na+-translocating ferredoxin:NAD+ oxidoreductase  RNF, RnfC subunit (COG4656; EC 7.2.1.2): WS_RS06610 (WP_011139237.1, 82 aa)
Not found in this genome: RnfA (COG4657), RnfB (COG2878), RnfD (COG4658), RnfE (COG4660), RnfG (COG4659)
